Lipid metabolism > fatty acid biosynthesis > fatty acid desaturation > delta-9 stearoyl-ACP desaturase
Actinidia chinensis, MapMan bin assignment (PLAZA 5.0)

Identifier: 5.1.7.2
Parent bin: Lipid metabolism > fatty acid biosynthesis > fatty acid desaturation

Genes assigned to this bin (7):
Actinidia11442, Actinidia19644, Actinidia27117, Actinidia27118, Actinidia27119, Actinidia28976, Actinidia28977
